(R,R)-butane-2,3-diol biosynthesis in Paracoccidioides lutzii

Class: Polyol metabolism. Proteins placed by automatic annotation (unreviewed entries).

Sub-pathway: (R,R)-butane-2,3-diol from pyruvate
Step 2 of 3: acetolactate decarboxylase (EC 4.1.1.5). Genes: PAAG_03859 (C1GZB5)
  (2S)-2-acetolactate + H(+) = (R)-acetoin + CO2 [RHEA:21580]
